Quorum sensing - Methylomonas methanica
KEGG pathway mmt02024
Organism: Methylomonas methanica (Prokaryotes > Bacteria > other Gammaproteobacteria > Methylomonas)
Derived from the reference map by orthology, which does not show that the pathway is active here.
Class: Cellular Processes > Cellular community - prokaryotes

Quorum sensing (QS) is a regulatory system that allows bacteria to share information about cell density and adjust gene expression accordingly. All QS bacteria produce and release chemical signal molecules called autoinducers (AIs) that increase in concentration as a function of cell density. The most commonly studied AIs belong to one of the following three categories: acylated homoserine lactones, also referred to as AI-1, used by Gram-negative bacteria; peptide signals, used by Gram-positive bacteria; and AI-2, used by both Gram-negative and Gram-positive bacteria. QS can be divided into at least 4 steps: production of AIs by the bacterial cell; release of AIs, either actively or passively, into the surrounding environment; recognition of AIs by specific receptors; and leading to changes in gene regulation once they exceed a threshold concentration. The processes controlled by QS include virulence, competence, conjugation, antibiotic production, motility, sporulation, and biofilm formation.

## Interactions and regulation (reference wiring, genes placed by orthology)
* Metme_0297 [qseC] activates Metme_0296 [qseB] by phosphorylation.
* Metme_4445 [crp] induces expression of Metme_1790 [zur]/Metme_2198 [zur].

## Genes
* Metme_2845: Protein hfq [K03666]
* Metme_4596: anthranilate synthase component I [K01657; EC 4.1.3.27]
* Metme_4595: glutamine amidotransferase of anthranilate synthase [K01658; EC 4.1.3.27]
* Metme_0512: phospho-2-dehydro-3-deoxyheptonate aldolase [K01626; EC 2.5.1.54]
* Metme_0297: integral membrane sensor signal transduction histidine kinase [K07645; EC 2.7.13.3]
* Metme_0296: two component transcriptional regulator, winged helix family [K07666]
* Metme_1392: histidine kinase [K07711; EC 2.7.13.3]
* Metme_4445: transcriptional regulator, Crp/Fnr family [K10914]
* Metme_1790: transctiptional regulator, putative [K09823]
* Metme_2198: transctiptional regulator, putative [K09823]
* Metme_4230: PA14 domain protein [K01218; EC 3.2.1.78]
* Metme_4518: GTP cyclohydrolase-2 [K01497; EC 3.5.4.25]
* Metme_0619: riboflavin biosynthesis protein RibD [K11752; EC 3.5.4.26, 1.1.1.193]
* Metme_0104: RND efflux system, outer membrane lipoprotein, NodT family [K18139]
* Metme_1543: RND efflux system, outer membrane lipoprotein, NodT family [K18139]
* Metme_1663: RND efflux system, outer membrane lipoprotein, NodT family [K18139]
* Metme_1870: RND efflux system, outer membrane lipoprotein, NodT family [K18139]
* Metme_2483: RND efflux system, outer membrane lipoprotein, NodT family [K18139]
* Metme_2503: RND efflux system, outer membrane lipoprotein, NodT family [K18139]
* Metme_3884: ABC-type transporter, periplasmic subunit [K02035]
* Metme_3881: ABC-type transporter, integral membrane subunit [K02033]
* Metme_3880: ABC-type transporter, integral membrane subunit [K02034]
* Metme_3879: ABC transporter related protein [K02031]
* Metme_4144: Membrane protein oxaA [K03217]
* Metme_3829: preprotein translocase, SecE subunit [K03073]
* Metme_3289: preprotein translocase, SecG subunit [K03075]
* Metme_3796: preprotein translocase, SecY subunit [K03076]
* Metme_3938: preprotein translocase, YajC subunit [K03210]
* Metme_0782: Protein translocase subunit secA [K03070; EC 7.4.2.8]
* Metme_3148: signal recognition particle-docking protein FtsY [K03110]
* Metme_0271: Protein-export protein secB [K03071]
* Metme_3968: signal recognition particle protein [K03106; EC 3.6.5.4]
